Organism: Panicum hallii
Source: MapMan bin assignment (PLAZA 5.0)

Synthetase (1):
Pahal.2G284400

Bifunctional dehydrogenase and cyclohydrolase (3):
Pahal.3G119800 Pahal.1G015800 Pahal.2G230300

Synthetase (2):
Pahal.3G042200, Pahal.3G042300

Reductase (1):
Pahal.9G036800

Cycloligase (1):
Pahal.2G425700

MapMan bin: Coenzyme metabolism > tetrahydrofolate metabolism > tetrahydrofolate (THF) interconversions
Identifier: 7.5.7
Parent bin: Coenzyme metabolism > tetrahydrofolate metabolism
Child terms with annotated genes: Coenzyme metabolism > tetrahydrofolate metabolism > tetrahydrofolate (THF) interconversions > 10-formyl-THF synthetase (1); Coenzyme metabolism > tetrahydrofolate metabolism > tetrahydrofolate (THF) interconversions > bifunctional 5,10-methylene-THF dehydrogenase and 5,10-methenyl-THF cyclohydrolase (3); Coenzyme metabolism > tetrahydrofolate metabolism > tetrahydrofolate (THF) interconversions > 5,10-methenyl-THF synthetase (2); Coenzyme metabolism > tetrahydrofolate metabolism > tetrahydrofolate (THF) interconversions > 5,10-methylene-THF reductase (1); Coenzyme metabolism > tetrahydrofolate metabolism > tetrahydrofolate (THF) interconversions > 5-formyl-THF cycloligase (1)
